# Cellular respiration > glycolysis > methylglyoxal degradation > lactoyl-glutathione lyase (GLX1)

Organism: Panicum hallii
Source: MapMan bin assignment (PLAZA 5.0)

Genes assigned to this bin (4):
- Pahal.3G073600
- Pahal.7G047950
- Pahal.6G060900
- Pahal.1G127500

Identifier: 2.1.2.1
Parent bin: Cellular respiration > glycolysis > methylglyoxal degradation
